Vesicle trafficking > multi-pathway trafficking regulation > vesicle tethering > Golgin-mediated tethering > golgin (GC2)
Physcomitrium patens, MapMan bin assignment (MapMan store resource 542)

Identifier: 22.5.2.10.4
Parent bin: Vesicle trafficking > multi-pathway trafficking regulation > vesicle tethering > Golgin-mediated tethering

Genes assigned to this bin (1):
- pp3c2_5550v3.1
